D-alanine biosynthesis in Formicincola oecophyllae

Class: Amino-acid biosynthesis. Proteins placed by automatic annotation (unreviewed entries).

Sub-pathway: D-alanine from L-alanine
Step 1 of 1: alanine racemase (EC 5.1.1.1). Genes: alr (E3E12_00050, A0A4Y6U902)
  L-alanine = D-alanine [RHEA:20249]
